Organism: Saccharum spontaneum
Source: MapMan bin assignment (PLAZA 5.0)

Genes assigned to this bin (8):
Sspon.01G0010750-2B, Sspon.03G0022900-3C, Sspon.05G0004850-1A, Sspon.08G0013460-1A, Sspon.08G0013460-3D, Sspon.08G0013630-1A, Sspon.08G0016450-1A, Sspon.08G0016450-2D

MapMan bin: Enzyme classification > EC_4 lyases > EC_4.4 carbon-sulfur lyase
Identifier: 50.4.4
Parent bin: Enzyme classification > EC_4 lyases
